A KEGG organism pathway
Organism: Zalophus californianus (California sea lion) (Eukaryotes > Animals > Mammals > Carnivora)
The steps and any description are KEGG's general ones. This genome's genes are matched to them by orthology.

Interactions and regulation (reference wiring, genes placed by orthology):
* 3',5'-Cyclic AMP activates RAPGEF2 and PRKACA/PRKACB.
* RAPGEF2 activates HRAS group (HRAS, KRAS, NRAS, RRAS, RRAS2, MRAS).
* HRAS group activates BRAF, RAF1 and ARAF.
* HRAS group is linked to MAP3K1 (relation type not given).
* ARAF activates MAP2K1 and MAP2K2 by phosphorylation.
* MAP2K2 phosphorylates MAPK1/MAPK3.
* MAPK1/MAPK3 binds LAMTOR3.
* MAPK1/MAPK3 phosphorylates MAPT, STMN1/113924404 [STMN1], PLA2G4D group (PLA2G4D, PLA2G4F, PLA2G4E, PLA2G4A), MKNK2/MKNK1, RPS6KA2 group (RPS6KA2, RPS6KA6, RPS6KA3, RPS6KA1), ELK1, ELK4 and the complex of MYC + MAX/113928522 [MAX].
* LAMTOR3 binds MAP2K1 and MAP2K2.
* MAP2K1 phosphorylates MAPK1/MAPK3.
* RPS6KA2 group phosphorylates ATF4.
* MKNK2/MKNK1 phosphorylates ATF4.
* RAF1 phosphorylates MAP2K1 and MAP2K2.
* BRAF phosphorylates MAP2K1 and MAP2K2.
* MAP3K1 phosphorylates CHUK group (CHUK, IKBKB, IKBKG, 113930597 [IKBKG], 118356554 [IKBKG]), MAP2K4, MAP2K1 and MAP2K2.
* CHUK group acts indirectly on NFKB1 group (NFKB1, NFKB2, RELA, RELB).
* MAP2K4 binds MAPK8IP3, CRKL/CRK, FLNA and ARRB1/ARRB2.
* MAP2K4 phosphorylates MAPK8/MAPK10/MAPK9.
* MAPK8IP3 binds MAP3K1.
* MAPK8/MAPK10/MAPK9 binds MAPK8IP3 and CRKL/CRK.
* MAPK8/MAPK10/MAPK9 phosphorylates JUN/FOS, JUND, ELK1 and TP53.
* MAPK8/MAPK10/MAPK9 inhibits NFATC1 and NFATC3 by phosphorylation.
* PRKACA/PRKACB phosphorylates RAP1A/RAP1B.
* RAP1A/RAP1B activates BRAF.
* Diacylglycerol activates PRKCA/PRKCB/PRKCG and PRKACA/PRKACB.
* PRKCA/PRKCB/PRKCG phosphorylates HRAS group and RAF1.
* CACNA1A group (CACNA1A, CACNA1B, CACNA1C, CACNA1D, CACNA1E, CACNA1F, CACNA1G, CACNA1H, CACNA1I, CACNA1S, CACNA2D1, CACNA2D2, CACNA2D3, CACNA2D4, CACNB1, CACNB2, CACNB3, CACNB4, CACNG1, CACNG2, CACNG3, CACNG4, CACNG5, CACNG6, CACNG7, CACNG8) is linked to RASGRF1/RASGRF2 and RASGRP1 group (RASGRP1, RASGRP2, RASGRP3, RASGRP4) via Calcium cation.
* RASGRP1 group activates HRAS group.
* RASGRF1/RASGRF2 activates HRAS group.
* EGF group (EGF, TGFA, AREG, FGF1, FGF2, FGF7, FGF3, FGF4, FGF22, FGF9, FGF6, FGF8, FGF5, FGF17, FGF20, FGF18, FGF10, FGF16, FGF21, FGF23, NGF, BDNF, NTF3, NTF4, INS, IGF1, IGF2, PDGFA, PDGFB, PDGFC, CSF1, KITLG, FLT3LG, VEGFA, VEGFB, PGF, VEGFC, VEGFD, HGF, ANGPT1, ANGPT2, ANGPT4, EFNA2, EFNA5, EFNA4, EFNA3, EFNA1, GDNF, NRTN, ARTN, PSPN, 118356046 [NRTN]) activates EGFR group (EGFR, ERBB2, ERBB3, ERBB4, FGFR1, FGFR2, FGFR3, FGFR4, NGFR, NTRK1, NTRK2, INSR, IGF1R, PDGFRA, PDGFRB, CSF1R, KIT, FLT3, FLT1, FLT4, KDR, MET, TEK, EPHA2, RET).
* GNA12/GNG14 activates RASA2.
* RASA2 inhibits HRAS group.
* SOS2/SOS1 binds GRB2.
* SOS2/SOS1 activates HRAS group.
* GRB2 binds EGFR group.
* NF1 inhibits HRAS group.
* RASA1 inhibits HRAS group.
* PTPRR/PTPN5/PTPN7 inhibits MAPK1/MAPK3 by dephosphorylation.
* DUSP1 group (DUSP1, DUSP8, DUSP7, DUSP16, DUSP5, DUSP4, DUSP2, DUSP6, DUSP9, DUSP10) inhibits MAPK1/MAPK3 by dephosphorylation.
* HSPA8 group (HSPA8, HSPA1L, HSPA1B, 113925488 [HSPA1_6_8], 113928528 [HSPA1_6_8], 113930576 [HSPA1_6_8], 118357183 [HSPA1_6_8]) inhibits MAPK8/MAPK10/MAPK9.
* PPP3CB group (PPP3CB, PPP3CC, PPP3CA, PPP3R2, PPP3R1) dephosphorylates NFATC1 and NFATC3.
* The complex of SRF + ELK4 + ELK1 induces expression of FOS.
* SRF binds ELK1 and ELK4.
* RAC1 group (RAC1, CDC42, RAC2, RAC3, 113919987 [RAC1], 113908643 [CDC42], 113920047 [CDC42], 113931995 [CDC42], 113934992 [CDC42], 113936173 [CDC42], 113936412 [CDC42], 118356749 [CDC42]) activates MAP3K1 and PAK1/PAK2.
* PAK1/PAK2 phosphorylates MAP3K2/MAP3K3.
* MAP4K4 phosphorylates MAP3K1.
* MAP4K3 phosphorylates MAP3K1.
* MAP3K9/MAP3K10/MAP3K21 phosphorylates MAP2K7.
* MAP2K7 binds MAPK8IP3.
* MAP2K7 phosphorylates MAPK8/MAPK10/MAPK9.
* MAP3K8 phosphorylates MAP3K14, CHUK group, MAP2K1 and MAP2K2.
* MAP3K14 acts indirectly on NFKB1 group.
* MAP3K14 phosphorylates CHUK group.
* PPM1A inhibits MAP2K3, MAP2K6, MAP2K7 and MAP2K4 by dephosphorylation.
* MAP2K6 phosphorylates MAPK12 group (MAPK12, MAPK11, MAPK14, MAPK13).
* MAPK12 group phosphorylates ATF2, ELK1, TP53, ELK4, DDIT3, MAX/113928522 [MAX], MEF2C, MAPKAPK5, MAPKAPK2/MAPKAPK3, RPS6KA5/RPS6KA4 and CDC25B.
* RPS6KA5/RPS6KA4 phosphorylates ATF4.
* MAPKAPK2/MAPKAPK3 phosphorylates HSPB1 and ATF4.
* MAPKAPK5 phosphorylates HSPB1.
* MAP2K3 phosphorylates MAPK12 group.
* MAPK8IP1/MAPK8IP2 binds MAPK8/MAPK10/MAPK9, MAP2K7, MAP3K11 and MAP4K1.
* MAP4K1 phosphorylates MAP3K11.
* MAP3K11 binds MAPK8IP3.
* MAP3K11 phosphorylates MAP2K7.
* DUSP8 group (DUSP8, DUSP7, DUSP16, DUSP5, DUSP4, DUSP2, DUSP9, DUSP10) inhibits MAPK8/MAPK10/MAPK9 and MAPK12 group by dephosphorylation.
* MECOM inhibits MAPK8/MAPK10/MAPK9.
* TNF activates TNFRSF1A.
* TNFRSF1A is linked to TRADD (relation type not given).
* TRADD activates TRAF2.
* TRADD indirectly activates CASP3.
* CASP3 activates STK4/STK3, PAK1/PAK2 and MAP3K1.
* TRAF2 activates MAP4K2, MAP3K5, MAP3K1 and TAB1.
* TAB1 activates MAP3K7.
* MAP3K7 phosphorylates MAP3K14, CHUK group, MAP2K3, MAP2K6 and NLK.
* MAP3K5 phosphorylates MAP2K3 and MAP2K6.
* IL1A/IL1B activates IL1R1/IL1RAP.
* IL1R1/IL1RAP activates MYD88.
* MYD88 activates IRAK1/IRAK4.
* IRAK1/IRAK4 indirectly activates TRAF6.
* TRAF6 binds TAB1.
* FASLG activates FAS.
* FAS activates DAXX.
* DAXX activates MAP3K5.
* TGFB1/TGFB2/TGFB3 activates TGFBR2/TGFBR1.
* TGFBR2/TGFBR1 activates DAXX.
* Lipopolysaccharide activates CD14.
* CD14 acts indirectly on TAB1.
* MAP3K12/MAP3K13 phosphorylates MAP2K7.
* MAP3K20 phosphorylates MAP2K7.
* MAP3K6 phosphorylates MAP2K3 and MAP2K6.
* AKT1/AKT3/AKT2 inhibits MAP3K5 and MAP2K4 by phosphorylation.
* PTPRR/PTPN5/PTPN7 inhibits MAPK8/MAPK10/MAPK9 and MAPK12 group by dephosphorylation.
* GADD45A/GADD45B/GADD45G activates MAP3K4.
* MAP3K4 activates MAP2K3 and MAP2K6 by phosphorylation.
* TAB2 binds TRAF6.
* TAB2 activates MAP3K7.
* ECSIT binds TRAF6.
* TAOK1/TAOK3/TAOK2 activates MAP2K3 and MAP2K6 by phosphorylation.
* PPM1B inhibits MAP3K7 by dephosphorylation.
* PPP5C inhibits MAP3K5 by dephosphorylation.
* MAP2K5 phosphorylates MAPK7.
* MAPK7 phosphorylates NR4A1.

Genes:
* RAC3 (113908122): ras-related C3 botulinum toxin substrate 3 isoform X1 [K07861]
* TAOK1 (113908156): serine/threonine-protein kinase TAO1 isoform X1 [K04429; EC 2.7.11.1]
* MAP2K6 (113908216): LOW QUALITY PROTEIN: dual specificity mitogen-activated protein kinase kinase 6 [K04433; EC 2.7.12.2]
* CACNG4 (113908308): voltage-dependent calcium channel gamma-4 subunit [K04869]
* MAPK7 (113908317): mitogen-activated protein kinase 7 [K04464; EC 2.7.11.24]
* 113908643: cell division control protein 42 [K04393]
* PPM1A (113908724): protein phosphatase 1A isoform X1 [K04457; EC 3.1.3.16]
* FGF7 (113908965): fibroblast growth factor 7 isoform X1 [K04358]
* SOS2 (113908972): son of sevenless homolog 2 isoform X1 [K03099]
* MAP2K1 (113908979): dual specificity mitogen-activated protein kinase kinase 1 isoform X1 [K04368; EC 2.7.12.2]
* IGF1R (113909166): insulin-like growth factor 1 receptor [K05087; EC 2.7.10.1]
* PLA2G4D (113909202): cytosolic phospholipase A2 delta [K16342; EC 3.1.1.4]
* MAP3K9 (113909391): LOW QUALITY PROTEIN: mitogen-activated protein kinase kinase kinase 9 [K04417; EC 2.7.11.25]
* MAP2K5 (113909636): dual specificity mitogen-activated protein kinase kinase 5 isoform X1 [K04463; EC 2.7.12.2]
* GADD45A (113909653): growth arrest and DNA damage-inducible protein GADD45 alpha isoform X1 [K04402]
* PGF (113909873): placenta growth factor isoform X1 [K16859]
* RPS6KA5 (113909878): ribosomal protein S6 kinase alpha-5 isoform X1 [K04445; EC 2.7.11.1]
* MAX (113909959): protein max isoform X1 [K04453]
* RASGRP1 (113909981): RAS guanyl-releasing protein 1 isoform X1 [K04350]
* RASGRF1 (113909997): ras-specific guanine nucleotide-releasing factor 1 isoform X1 [K04349]
* AKT1 (113910017): RAC-alpha serine/threonine-protein kinase isoform X1 [K04456; EC 2.7.11.1]
* PLA2G4F (113910110): LOW QUALITY PROTEIN: cytosolic phospholipase A2 zeta [K16342; EC 3.1.1.4]
* PLA2G4E (113910160): cytosolic phospholipase A2 epsilon [K16342; EC 3.1.1.4]
* TGFB3 (113910186): transforming growth factor beta-3 proprotein isoform X1 [K13377]
* FOS (113910278): proto-oncogene c-Fos [K04379]
* BRAF (113911009): serine/threonine-protein kinase B-raf isoform X1 [K04365; EC 2.7.11.1]
* EGFR (113911010): epidermal growth factor receptor isoform X1 [K04361; EC 2.7.10.1]
* CACNA2D1 (113911321): voltage-dependent calcium channel subunit alpha-2/delta-1 isoform X1 [K04858]
* MET (113911366): hepatocyte growth factor receptor isoform X1 [K05099; EC 2.7.10.1]
* MYC (113911568): myc proto-oncogene protein isoform X1 [K04377]
* HGF (113911759): hepatocyte growth factor isoform X1 [K05460]
* MAPK1 (113912320): mitogen-activated protein kinase 1 [K04371; EC 2.7.11.24]
* MAPKAPK5 (113912477): MAP kinase-activated protein kinase 5 isoform X1 [K04442; EC 2.7.11.1]
* CRKL (113912750): crk-like protein [K04438]
* TAOK3 (113912820): LOW QUALITY PROTEIN: serine/threonine-protein kinase TAO3 [K04429; EC 2.7.11.1]
* STK3 (113912884): serine/threonine-protein kinase 3 [K04412]
* ANGPT1 (113913496): angiopoietin-1 isoform X1 [K05465]
* RRAS2 (113913503): ras-related protein R-Ras2 isoform X1 [K07830]
* BDNF (113913517): brain-derived neurotrophic factor isoform X1 [K04355]
* HSPA8 (113913731): heat shock cognate 71 kDa protein [K03283]
* MAPK8IP1 (113913798): C-Jun-amino-terminal kinase-interacting protein 1 [K04434]
* MAP3K11 (113913949): mitogen-activated protein kinase kinase kinase 11 [K04419; EC 2.7.11.25]
* TRAF6 (113913973): TNF receptor-associated factor 6 [K03175; EC 2.3.2.27]
* ARRB1 (113914038): beta-arrestin-1 isoform X1 [K04439]
* RASGRP2 (113914097): RAS guanyl-releasing protein 2 isoform X1 [K12361]
* VEGFB (113914350): vascular endothelial growth factor B isoform X1 [K16858]
* FGF3 (113914420): fibroblast growth factor 3 [K04358]
* MAP4K2 (113914448): mitogen-activated protein kinase kinase kinase kinase 2 isoform X1 [K04414; EC 2.7.11.1]
* IGF2 (113914579): insulin-like growth factor II isoform X1 [K13769]
* INS (113914580): insulin [K04526]
* HRAS (113914876): GTPase HRas isoform X1 [K02833]
* RELA (113914948): transcription factor p65 [K04735]
* PAK1 (113914974): serine/threonine-protein kinase PAK 1 isoform X1 [K04409; EC 2.7.11.1]
* DUSP8 (113915141): dual specificity protein phosphatase 8 isoform X1 [K04459; EC 3.1.3.16, 3.1.3.48]
* RPS6KA4 (113915290): ribosomal protein S6 kinase alpha-4 isoform X1 [K16510; EC 2.7.11.1]
* FGF4 (113915497): fibroblast growth factor 4 [K04358]
* PTPN5 (113915522): tyrosine-protein phosphatase non-receptor type 5 isoform X1 [K18018; EC 3.1.3.48]
* MKNK2 (113916129): MAP kinase-interacting serine/threonine-protein kinase 2 isoform X1 [K04372; EC 2.7.11.1]
* EFNA2 (113916135): LOW QUALITY PROTEIN: ephrin-A2 [K05462]
* RAF1 (113916244): RAF proto-oncogene serine/threonine-protein kinase isoform X1 [K04366; EC 2.7.11.1]
* GADD45B (113916383): growth arrest and DNA damage-inducible protein GADD45 beta [K04402]
* TGFBR2 (113916407): TGF-beta receptor type-2 [K04388; EC 2.7.11.30]
* MYD88 (113916493): myeloid differentiation primary response protein MyD88 isoform X1 [K04729]
* INSR (113916517): insulin receptor isoform X1 [K04527; EC 2.7.10.1]
* CACNA2D2 (113916580): voltage-dependent calcium channel subunit alpha-2/delta-2 isoform X1 [K04859]
* RASA2 (113916584): ras GTPase-activating protein 2 isoform X1 [K08053]
* FGF22 (113916693): fibroblast growth factor 22 isoform X1 [K04358]
* CACNA1D (113916795): voltage-dependent L-type calcium channel subunit alpha-1D isoform X2 [K04851]
* PRKACA (113916866): cAMP-dependent protein kinase catalytic subunit alpha isoform X1 [K04345; EC 2.7.11.11]
* MAP3K13 (113916907): mitogen-activated protein kinase kinase kinase 13 [K04422; EC 2.7.11.25]
* MECOM (113916913): histone-lysine N-methyltransferase MECOM isoform X1 [K04462; EC 2.1.1.367]
* GNG14 (113916979): putative guanine nucleotide-binding protein G(I)/G(S)/G(O) subunit gamma-14 [K04347]
* MAP2K2 (113917006): dual specificity mitogen-activated protein kinase kinase 2 isoform X1 [K04369; EC 2.7.12.2]
* MAP2K7 (113917379): dual specificity mitogen-activated protein kinase kinase 7 isoform X1 [K04431; EC 2.7.12.2]
* PSPN (113917472): persephin [K25416]
* IL1RAP (113917532): interleukin 1 receptor accessory protein [K04723]
* DUSP7 (113917773): dual specificity protein phosphatase 7 [K04459; EC 3.1.3.16, 3.1.3.48]
* NRTN (113917831): neurturin [K25414]
* ECSIT (113917968): evolutionarily conserved signaling intermediate in Toll pathway, mitochondrial isoform X1 [K04405]
* CACNA1A (113918149): voltage-dependent P/Q-type calcium channel subunit alpha-1A isoform X1 [K04344]
* MRAS (113918291): ras-related protein M-Ras isoform X8 [K07831]
* CACNA2D3 (113918427): voltage-dependent calcium channel subunit alpha-2/delta-3 isoform X1 [K04860]
* MAPKAPK3 (113918470): MAP kinase-activated protein kinase 3 [K04444; EC 2.7.11.1]
* JUND (113918550): transcription factor jun-D [K04449]
* PAK2 (113918834): serine/threonine-protein kinase PAK 2 isoform X1 [K04410; EC 2.7.11.1]
* ATF2 (113919173): cyclic AMP-dependent transcription factor ATF-2 isoform X1 [K04450]
* FGF9 (113919193): fibroblast growth factor 9 [K04358]
* MAP3K2 (113919414): mitogen-activated protein kinase kinase kinase 2 isoform X1 [K04420; EC 2.7.11.25]
* MAP3K20 (113919427): mitogen-activated protein kinase kinase kinase 20 isoform X1 [K04424; EC 2.7.11.25]
* PPP3CB (113919467): serine/threonine-protein phosphatase 2B catalytic subunit beta isoform isoform X1 [K04348; EC 3.1.3.16]
* RET (113919740): proto-oncogene tyrosine-protein kinase receptor Ret isoform X1 [K05126; EC 2.7.10.1]
* FLT3 (113919946): receptor-type tyrosine-protein kinase FLT3 isoform X1 [K05092; EC 2.7.10.1]
* 113919987: Ras-related C3 botulinum toxin substrate 1 [K04392]
* 113920047: cell division control protein 42 [K04393]
* ERBB4 (113920155): receptor tyrosine-protein kinase erbB-4 isoform X1 [K05085; EC 2.7.10.1]
* CACNB4 (113920171): voltage-dependent L-type calcium channel subunit beta-4 isoform X1 [K04865]
* FLT1 (113920594): vascular endothelial growth factor receptor 1 isoform X1 [K05096; EC 2.7.10.1]
* ERBB3 (113921413): receptor tyrosine-protein kinase erbB-3 isoform X1 [K05084; EC 2.7.10.1]
* MAP3K12 (113921458): mitogen-activated protein kinase kinase kinase 12 isoform X1 [K04423; EC 2.7.11.25]
* TAB1 (113921522): TGF-beta-activated kinase 1 and MAP3K7-binding protein 1 isoform X1 [K04403]
* RAP1B (113921540): ras-related protein Rap-1b [K07836]
* DUSP16 (113921738): dual specificity protein phosphatase 16 [K04459; EC 3.1.3.16, 3.1.3.48]
* CACNA1C (113921757): LOW QUALITY PROTEIN: voltage-dependent L-type calcium channel subunit alpha-1C [K04850]
* ATF4 (113921771): cyclic AMP-dependent transcription factor ATF-4 [K04374]
* KRAS (113921792): GTPase KRas isoform X1 [K07827]
* FAS (113921804): tumor necrosis factor receptor superfamily member 6 [K04390]
* KITLG (113921944): kit ligand isoform X1 [K05461]
* CACNB3 (113921962): voltage-dependent L-type calcium channel subunit beta-3 isoform X1 [K04864]
* MAPK12 (113921975): mitogen-activated protein kinase 12 isoform X1 [K04441; EC 2.7.11.24]
* DUSP6 (113921998): dual specificity protein phosphatase 6 isoform X1 [K21946; EC 3.1.3.16, 3.1.3.48]
* TNFRSF1A (113922015): tumor necrosis factor receptor superfamily member 1A [K03158]
* FGFR2 (113922030): fibroblast growth factor receptor 2 isoform X1 [K05093; EC 2.7.10.1]
* MAP3K8 (113922054): mitogen-activated protein kinase kinase kinase 8 [K04415; EC 2.7.11.25]
* DDIT3 (113922091): DNA damage-inducible transcript 3 protein [K04452]
* IRAK4 (113922141): interleukin-1 receptor-associated kinase 4 isoform X1 [K04733; EC 2.7.11.1]
* CACNB2 (113922200): voltage-dependent L-type calcium channel subunit beta-2 isoform X1 [K04863]
* IGF1 (113922232): insulin-like growth factor I isoform X1 [K05459]
* CACNA2D4 (113922256): voltage-dependent calcium channel subunit alpha-2/delta-4 [K04861]
* FGF23 (113922508): fibroblast growth factor 23 [K22428]
* NTF3 (113922563): neurotrophin-3 [K04356]
* MAPK8 (113922602): mitogen-activated protein kinase 8 isoform X1 [K04440; EC 2.7.11.24]
* RAC2 (113922696): ras-related C3 botulinum toxin substrate 2 isoform X1 [K07860]
* PDGFB (113922743): platelet-derived growth factor subunit B isoform X1 [K17386]
* CACNA1I (113922869): voltage-dependent T-type calcium channel subunit alpha-1I [K04856]
* PTPRR (113922956): LOW QUALITY PROTEIN: receptor-type tyrosine-protein phosphatase R [K04458; EC 3.1.3.48]
* NR4A1 (113922988): nuclear receptor subfamily 4 group A member 1 [K04465]
* MAPK8IP2 (113923057): C-Jun-amino-terminal kinase-interacting protein 2 [K04435]
* MAPK11 (113923113): mitogen-activated protein kinase 11 isoform X1 [K04441; EC 2.7.11.24]
* FGF6 (113923116): fibroblast growth factor 6 [K04358]
* CACNG2 (113923160): voltage-dependent calcium channel gamma-2 subunit [K04867]
* CHUK (113923411): inhibitor of nuclear factor kappa-B kinase subunit alpha isoform X1 [K04467; EC 2.7.11.10]
* MAP3K21 (113923577): mitogen-activated protein kinase kinase kinase 21 isoform X1 [K17534; EC 2.7.11.25]
* FGF8 (113923614): fibroblast growth factor 8 isoform X1 [K04358]
* DUSP5 (113923690): dual specificity protein phosphatase 5 [K04459; EC 3.1.3.16, 3.1.3.48]
* NFKB2 (113923941): nuclear factor NF-kappa-B p100 subunit isoform X1 [K04469]
* VEGFC (113924071): vascular endothelial growth factor C isoform X1 [K05449]
* PPP3CC (113924138): serine/threonine-protein phosphatase 2B catalytic subunit gamma isoform isoform X1 [K04348; EC 3.1.3.16]
* IKBKB (113924180): LOW QUALITY PROTEIN: inhibitor of nuclear factor kappa-B kinase subunit beta [K07209; EC 2.7.11.10]
* NFKB1 (113924266): nuclear factor NF-kappa-B p105 subunit isoform X1 [K02580]
* ANGPT2 (113924272): angiopoietin-2 isoform X1 [K05466]
* RAPGEF2 (113924290): rap guanine nucleotide exchange factor 2 isoform X1 [K08018]
* KIT (113924318): mast/stem cell growth factor receptor Kit isoform X1 [K05091; EC 2.7.10.1]
* FGFR1 (113924319): fibroblast growth factor receptor 1 isoform X1 [K04362; EC 2.7.10.1]
* 113924404: stathmin 1 [K04381]
* PPP3CA (113924414): serine/threonine-protein phosphatase 2B catalytic subunit alpha isoform isoform X1 [K04348; EC 3.1.3.16]
* CASP3 (113924509): caspase-3 isoform X1 [K02187; EC 3.4.22.56]
* DUSP4 (113924566): dual specificity protein phosphatase 4 [K04459; EC 3.1.3.16, 3.1.3.48]
* KDR (113924698): vascular endothelial growth factor receptor 2 isoform X1 [K05098; EC 2.7.10.1]
* FGF5 (113925034): fibroblast growth factor 5 isoform X1 [K04358]
* PDGFC (113925050): platelet-derived growth factor C isoform X1 [K05450]
* FGFR3 (113925082): fibroblast growth factor receptor 3 isoform X1 [K05094; EC 2.7.10.1]
* FGF17 (113925283): fibroblast growth factor 17 [K04358]
* PDGFRA (113925340): platelet-derived growth factor receptor alpha [K04363; EC 2.7.10.1]
* 113925488: heat shock 70kDa protein 1/6/8 [K03283]
* FGF2 (113925505): LOW QUALITY PROTEIN: fibroblast growth factor 2 [K18497]
* LAMTOR3 (113925632): ragulator complex protein LAMTOR3 [K04370]
* AREG (113925688): amphiregulin [K09782]
* FGF20 (113925708): fibroblast growth factor 20 [K04358]
* EGF (113925832): pro-epidermal growth factor isoform X1 [K04357]
* MAPK10 (113925863): mitogen-activated protein kinase 10 isoform X1 [K04440; EC 2.7.11.24]
* NFATC1 (113926172): nuclear factor of activated T-cells, cytoplasmic 1 isoform X1 [K04446]
* MAP3K4 (113926391): mitogen-activated protein kinase kinase kinase 4 isoform X1 [K04428; EC 2.7.11.25]
* RPS6KA2 (113926397): ribosomal protein S6 kinase alpha-2 isoform X1 [K04373; EC 2.7.11.1]
* MAPK14 (113926549): mitogen-activated protein kinase 14 isoform X1 [K04441; EC 2.7.11.24]
* MAP3K7 (113926671): mitogen-activated protein kinase kinase kinase 7 isoform X1 [K04427; EC 2.7.11.25]
* MAP3K6 (113926954): LOW QUALITY PROTEIN: mitogen-activated protein kinase kinase kinase 6 [K04425; EC 2.7.11.25]
* STMN1 (113927193): stathmin [K04381]
* MAP3K5 (113927218): mitogen-activated protein kinase kinase kinase 5 isoform X1 [K04426; EC 2.7.11.25]
* SRF (113927399): serum response factor isoform X1 [K04378]
* MAPK13 (113927499): mitogen-activated protein kinase 13 isoform X1 [K04441; EC 2.7.11.24]
* DAXX (113927704): death domain-associated protein 6 isoform X1 [K02308]
* TAB2 (113927705): TGF-beta-activated kinase 1 and MAP3K7-binding protein 2 [K04404]
* HSPA1L (113927727): heat shock 70 kDa protein 1-like isoform X1 [K03283]
* HSPA1B (113927729): heat shock 70 kDa protein 1B [K03283]
* TNF (113927740): tumor necrosis factor [K03156]
* VEGFA (113927959): vascular endothelial growth factor A [K05448]
* MKNK1 (113928405): MAP kinase-interacting serine/threonine-protein kinase 1 isoform X1 [K04372; EC 2.7.11.1]
* 113928522: Max protein [K04453]
* 113928528: heat shock 70kDa protein 1/6/8 [K03283]
* RAP1A (113928623): ras-related protein Rap-1A isoform X1 [K04353]
* MEF2C (113928668): LOW QUALITY PROTEIN: myocyte-specific enhancer factor 2C [K04454]
* CSF1R (113928740): macrophage colony-stimulating factor 1 receptor [K05090; EC 2.7.10.1]
* MAPK9 (113928769): mitogen-activated protein kinase 9 isoform X1 [K04440; EC 2.7.11.24]
* FGF1 (113928886): fibroblast growth factor 1 isoform X1 [K18496]
* FGFR4 (113929012): fibroblast growth factor receptor 4 [K05095; EC 2.7.10.1]
* CD14 (113929013): LOW QUALITY PROTEIN: monocyte differentiation antigen CD14 [K04391]
* PDGFRB (113929051): platelet-derived growth factor receptor beta isoform X1 [K05089; EC 2.7.10.1]
* EFNA5 (113929338): ephrin-A5 isoform X1 [K05462]
* FGF18 (113929359): fibroblast growth factor 18 [K04358]
* RASA1 (113929419): ras GTPase-activating protein 1 [K04352]
* RASGRF2 (113929513): LOW QUALITY PROTEIN: ras-specific guanine nucleotide-releasing factor 2 [K12326]
* MAP3K1 (113929708): mitogen-activated protein kinase kinase kinase 1 isoform X1 [K04416; EC 2.7.11.25]
* CDC42 (113929757): cell division control protein 42 homolog isoform X1 [K04393]
* FLT4 (113929766): vascular endothelial growth factor receptor 3 isoform X1 [K05097; EC 2.7.10.1]
* DUSP1 (113929802): dual specificity protein phosphatase 1 [K21278; EC 3.1.3.16, 3.1.3.48]
* FGF10 (113929889): fibroblast growth factor 10 [K04358]
* GDNF (113929939): glial cell line-derived neurotrophic factor isoform X1 [K05452]
* ARAF (113930205): serine/threonine-protein kinase A-Raf [K08845; EC 2.7.11.1]
* ELK1 (113930372): ETS domain-containing protein Elk-1 isoform X1 [K04375]
* RPS6KA6 (113930435): ribosomal protein S6 kinase alpha-6 isoform X1 [K04373; EC 2.7.11.1]
* 113930576: heat shock 70kDa protein 1/6/8 [K03283]
* 113930597: inhibitor of nuclear factor kappa-B kinase subunit gamma [K07210]
* IKBKG (113930605): NF-kappa-B essential modulator isoform X1 [K07210]
* RPS6KA3 (113930606): ribosomal protein S6 kinase alpha-3 isoform X1 [K04373; EC 2.7.11.1]
* FLNA (113930660): filamin-A isoform X1 [K04437]
* CACNA1F (113931031): voltage-dependent L-type calcium channel subunit alpha-1F isoform X1 [K04853]
* FGF16 (113931090): fibroblast growth factor 16 [K04358]
* DUSP9 (113931136): dual specificity protein phosphatase 9 [K18498; EC 3.1.3.16, 3.1.3.48]
* VEGFD (113931206): vascular endothelial growth factor D [K05449]
* IRAK1 (113931272): interleukin-1 receptor-associated kinase 1 isoform X1 [K04730; EC 2.7.11.1]
* FASLG (113931754): tumor necrosis factor ligand superfamily member 6 [K04389]
* PRKACB (113931821): LOW QUALITY PROTEIN: cAMP-dependent protein kinase catalytic subunit beta [K04345; EC 2.7.11.11]
* NRAS (113931879): GTPase NRas [K07828]
* 113931995: cell division control protein 42 [K04393]
* AKT3 (113932035): RAC-gamma serine/threonine-protein kinase isoform X1 [K04456; EC 2.7.11.1]
* MAPKAPK2 (113932093): MAP kinase-activated protein kinase 2 isoform X1 [K04443; EC 2.7.11.1]
* TGFB2 (113932123): transforming growth factor beta-2 proprotein isoform X1 [K13376]
* EFNA4 (113932130): ephrin-A4 [K05462]
* CACNA1E (113932169): voltage-dependent R-type calcium channel subunit alpha-1E isoform X1 [K04852]
* PRKCB (113932280): protein kinase C beta type isoform X1 [K19662; EC 2.7.11.13]
* RAC1 (113932378): ras-related C3 botulinum toxin substrate 1 [K04392]
* CACNA1S (113932406): voltage-dependent L-type calcium channel subunit alpha-1S [K04857]
* HSPB1 (113932425): heat shock protein beta-1 [K04455]
* ELK4 (113932478): ETS domain-containing protein Elk-4 [K04376]
* NTRK1 (113932722): high affinity nerve growth factor receptor isoform X1 [K03176; EC 2.7.10.1]
* CACNG3 (113932876): voltage-dependent calcium channel gamma-3 subunit [K04868]
* PDGFA (113933137): platelet-derived growth factor subunit A isoform X1 [K04359]
* CACNA1H (113933160): voltage-dependent T-type calcium channel subunit alpha-1H isoform X1 [K04855]
* GNA12 (113933210): guanine nucleotide-binding protein subunit alpha-12 [K04346]
* EFNA3 (113933249): ephrin-A3 isoform X1 [K05462]
* EFNA1 (113933251): ephrin-A1 [K05462]
* MAPK3 (113933258): mitogen-activated protein kinase 3 [K04371; EC 2.7.11.24]
* DUSP10 (113933523): dual specificity protein phosphatase 10 [K20216; EC 3.1.3.16, 3.1.3.48]
* PTPN7 (113933539): tyrosine-protein phosphatase non-receptor type 7 isoform X1 [K18019; EC 3.1.3.48]
* PLA2G4A (113933605): cytosolic phospholipase A2 isoform X1 [K16342; EC 3.1.1.4]
* TAOK2 (113933614): serine/threonine-protein kinase TAO2 isoform X1 [K04429; EC 2.7.11.1]
* MAPK8IP3 (113933703): C-Jun-amino-terminal kinase-interacting protein 3 isoform X1 [K04436]
* GADD45G (113934058): growth arrest and DNA damage-inducible protein GADD45 gamma [K04402]
* TEK (113934126): angiopoietin-1 receptor isoform X1 [K05121; EC 2.7.10.1]
* CACNA1B (113934203): voltage-dependent N-type calcium channel subunit alpha-1B isoform X1 [K04849]
* NTRK2 (113934282): BDNF/NT-3 growth factors receptor isoform X1 [K04360; EC 2.7.10.1]
* TGFBR1 (113934484): LOW QUALITY PROTEIN: TGF-beta receptor type-1 [K04674; EC 2.7.11.30]
* TRAF2 (113934602): TNF receptor-associated factor 2 isoform X1 [K03173; EC 2.3.2.27]
* RPS6KA1 (113934797): ribosomal protein S6 kinase alpha-1 isoform X1 [K04373; EC 2.7.11.1]
* PPP3R2 (113934908): calcineurin subunit B type 2 [K06268]
* 113934992: cell division control protein 42 [K04393]
* FLT3LG (113935281): fms-related tyrosine kinase 3 ligand isoform X1 [K05454]
* MAP4K1 (113935521): mitogen-activated protein kinase kinase kinase kinase 1 [K04408; EC 2.7.11.1]
* NFATC3 (113935527): nuclear factor of activated T-cells, cytoplasmic 3 isoform X1 [K17333]
* MAP3K10 (113935534): mitogen-activated protein kinase kinase kinase 10 [K04418; EC 2.7.11.25]
* AKT2 (113935537): RAC-beta serine/threonine-protein kinase isoform X1 [K04456; EC 2.7.11.1]
* CSF1 (113935588): LOW QUALITY PROTEIN: macrophage colony-stimulating factor 1 [K05453]
* RASGRP4 (113935777): RAS guanyl-releasing protein 4 isoform X1 [K12363]
* TRADD (113935781): tumor necrosis factor receptor type 1-associated DEATH domain protein [K03171]
* PRKCG (113935801): protein kinase C gamma type isoform X1 [K19663; EC 2.7.11.13]
* CACNG7 (113935864): voltage-dependent calcium channel gamma-7 subunit [K04872]
* CACNG6 (113935871): voltage-dependent calcium channel gamma-6 subunit isoform X1 [K04871]
* RELB (113936017): transcription factor RelB isoform X1 [K09253]
* PPP5C (113936043): serine/threonine-protein phosphatase 5 isoform X1 [K04460; EC 3.1.3.16]
* NGF (113936078): beta-nerve growth factor [K02582]
* RRAS (113936085): ras-related protein R-Ras isoform X1 [K07829]
* 113936173: cell division control protein 42 [K04393]
* CACNG8 (113936296): voltage-dependent calcium channel gamma-8 subunit [K04873]
* 113936412: cell division control protein 42 [K04393]
* NTF4 (113936418): neurotrophin-4 [K12457]
* TGFB1 (113936424): transforming growth factor beta-1 proprotein isoform X1 [K13375]
* FGF21 (113936764): fibroblast growth factor 21 [K22429]
* ARTN (113936996): LOW QUALITY PROTEIN: artemin [K25415]
* ANGPT4 (113937087): angiopoietin-4 isoform X1 [K05467]
* SOS1 (113937127): son of sevenless homolog 1 isoform X1 [K03099]
* MAP4K3 (113937198): mitogen-activated protein kinase kinase kinase kinase 3 isoform X1 [K04406; EC 2.7.11.1]
* EPHA2 (113937297): ephrin type-A receptor 2 isoform X1 [K05103; EC 2.7.10.1]
* STK4 (113937320): serine/threonine-protein kinase 4 isoform X1 [K04411]
* PPP3R1 (113937385): calcineurin subunit B type 1 [K06268]
* RASGRP3 (113937489): ras guanyl-releasing protein 3 isoform X1 [K12362]
* DUSP2 (113937693): LOW QUALITY PROTEIN: dual specificity protein phosphatase 2 [K04459; EC 3.1.3.16, 3.1.3.48]
* MAP4K4 (113937704): mitogen-activated protein kinase kinase kinase kinase 4 isoform X1 [K04407; EC 2.7.11.1]
* IL1B (113937839): interleukin-1 beta [K04519]
* PPM1B (113937844): protein phosphatase 1B isoform X1 [K04461; EC 3.1.3.16]
* TGFA (113938191): protransforming growth factor alpha isoform X1 [K08774]
* IL1A (113938273): interleukin-1 alpha isoform X1 [K04383]
* IL1R1 (113938587): interleukin-1 receptor type 1 isoform X1 [K04386]
* CDC25B (113938754): M-phase inducer phosphatase 2 isoform X1 [K05866; EC 3.1.3.48]
* CACNG5 (113938968): voltage-dependent calcium channel gamma-5 subunit [K04870]
* CACNG1 (113939006): voltage-dependent calcium channel gamma-1 subunit [K04866]
* NGFR (113939072): tumor necrosis factor receptor superfamily member 16 [K02583]
* MAP3K14 (113939264): mitogen-activated protein kinase kinase kinase 14 [K04466; EC 2.7.11.25]
* ARRB2 (113939270): beta-arrestin-2 isoform X1 [K04439]
* CACNA1G (113939343): voltage-dependent T-type calcium channel subunit alpha-1G isoform X1 [K04854]
* PRKCA (113939477): protein kinase C alpha type isoform X1 [K02677; EC 2.7.11.13]
* CRK (113939500): adapter molecule crk isoform X1 [K04438]
* NF1 (113939562): LOW QUALITY PROTEIN: neurofibromin [K08052]
* JUN (113939569): transcription factor AP-1 [K04448]
* GRB2 (113939579): growth factor receptor-bound protein 2 isoform X1 [K04364]
* TP53 (113939587): cellular tumor antigen p53 isoform X1 [K04451]
* CACNB1 (113939636): voltage-dependent L-type calcium channel subunit beta-1 isoform X1 [K04862]
* NLK (113939743): LOW QUALITY PROTEIN: serine/threonine-protein kinase NLK [K04468; EC 2.7.11.24]
* MAP2K3 (113939775): dual specificity mitogen-activated protein kinase kinase 3 [K04432; EC 2.7.12.2]
* MAPT (113939784): microtubule-associated protein tau isoform X1 [K04380]
* ERBB2 (113939823): receptor tyrosine-protein kinase erbB-2 [K05083; EC 2.7.10.1]
* MAP3K3 (113939885): mitogen-activated protein kinase kinase kinase 3 isoform X1 [K04421; EC 2.7.11.25]
* MAP2K4 (113939897): dual specificity mitogen-activated protein kinase kinase 4 isoform X1 [K04430; EC 2.7.12.2]
* 118356046: neurturin [K25414]
* 118356554: inhibitor of nuclear factor kappa-B kinase subunit gamma [K07210]
* 118356749: cell division control protein 42 [K04393]
* 118357183: heat shock 70kDa protein 1/6/8 [K03283]

Compounds on the reference map, across all species:
Calcium cation; Diacylglycerol; Lipopolysaccharide; 3',5'-Cyclic AMP; D-myo-Inositol 1,4,5-trisphosphate

This pathway is MAPK signaling pathway - Zalophus californianus (California sea lion).
KEGG pathway zca04010
Class: Environmental Information Processing > Signal transduction

The mitogen-activated protein kinase (MAPK) cascade is a highly conserved module that is involved in various cellular functions, including cell proliferation, differentiation and migration. Mammals express at least four distinctly regulated groups of MAPKs, extracellular signal-related kinases (ERK)-1/2, Jun amino-terminal kinases (JNK1/2/3), p38 proteins (p38alpha/beta/gamma/delta) and ERK5, that are activated by specific MAPKKs: MEK1/2 for ERK1/2, MKK3/6 for the p38, MKK4/7 (JNKK1/2) for the JNKs, and MEK5 for ERK5. Each MAPKK, however, can be activated by more than one MAPKKK, increasing the complexity and diversity of MAPK signalling. Presumably each MAPKKK confers responsiveness to distinct stimuli. For example, activation of ERK1/2 by growth factors depends on the MAPKKK c-Raf, but other MAPKKKs may activate ERK1/2 in response to pro-inflammatory stimuli.

Diseases:
* Short-rib thoracic dysplasia (H02157)

Related pathways:
* Phosphatidylinositol signaling system; Cell cycle; p53 signaling pathway; Apoptosis; Wnt signaling pathway; TNF signaling pathway
